O-Antigen nucleotide sugar biosynthesis - Bartonella apis
KEGG pathway bapi00541
Organism: Bartonella apis (Prokaryotes > Bacteria > Alphaproteobacteria > Bartonella)
Genes are placed on KEGG's reference pathway by orthology. The organism may not use every step.
Class: Metabolism > Glycan biosynthesis and metabolism

CMP-KDO biosynthesis, ribulose-5P => CMP-KDO (module M00063, partly present)
Step 1: D-Ribulose 5-phosphate <=> D-Arabinose 5-phosphate. D-Arabinose 5-phosphate <=> D-Ribulose 5-phosphate (R01530, EC 5.3.1.13). Catalysed by arabinose-5-phosphate isomerase: BBC0122_005910.
Step 2: D-Arabinose 5-phosphate => 3-Deoxy-D-manno-octulosonate 8-phosphate. 3-Deoxy-D-manno-octulosonate 8-phosphate + Orthophosphate <=> Phosphoenolpyruvate + D-Arabinose 5-phosphate + H2O (R03254, EC 2.5.1.55). Catalysed by 2-dehydro-3-deoxyphosphooctonate aldolase (KDO 8-P synthase): BBC0122_009240.
Step 3: 3-Deoxy-D-manno-octulosonate 8-phosphate => 3-Deoxy-D-manno-octulosonate. Reaction R03350. No gene is listed for this step.
Step 4: 3-Deoxy-D-manno-octulosonate => CMP-3-deoxy-D-manno-octulosonate. CTP + 3-Deoxy-D-manno-octulosonate <=> Diphosphate + CMP-3-deoxy-D-manno-octulosonate (R03351, EC 2.7.7.38). Catalysed by 3-deoxy-manno-octulosonate cytidylyltransferase (CMP-KDO synthetase): BBC0122_003150.

Further reactions
  UDP-glucose => UDP-glucuronate. UDP-glucose + H2O + 2 NAD+ <=> UDP-glucuronate + 2 NADH + 2 H+ (R00286, EC 1.1.1.22). Catalysed by UDPglucose 6-dehydrogenase: BBC0122_015640.
  UDP-2-acetamido-2-deoxy-alpha-D-ribo-hex-3-uluronate => UDP-2-acetamido-3-amino-2,3-dideoxy-alpha-D-glucuronate. UDP-2-acetamido-2-deoxy-alpha-D-ribo-hex-3-uluronate + L-Glutamate <=> UDP-2-acetamido-3-amino-2,3-dideoxy-alpha-D-glucuronate + 2-Oxoglutarate (R10141, EC 2.6.1.98). Catalysed by UDP-2-acetamido-2-deoxy-ribo-hexuluronate aminotransferase: BBC0122_016860.
  D-Glucose 1-phosphate <=> UDP-glucose. UTP + D-Glucose 1-phosphate <=> Diphosphate + UDP-glucose (R00289, EC 2.7.7.9). Catalysed by UTP--glucose-1-phosphate uridylyltransferase: BBC0122_005900.
  N-Acetyl-alpha-D-glucosamine 1-phosphate => UDP-N-acetyl-alpha-D-glucosamine. UTP + N-Acetyl-alpha-D-glucosamine 1-phosphate <=> Diphosphate + UDP-N-acetyl-alpha-D-glucosamine (R00416, EC 2.7.7.23). Catalysed by bifunctional UDP-N-acetylglucosamine pyrophosphorylase / glucosamine-1-phosphate N-acetyltransferase: BBC0122_012040.
